# Phytohormone action > abscisic acid > biosynthesis > neoxanthin cleavage protein

Organism: Miscanthus sinensis
Source: MapMan bin assignment (PLAZA 5.0)

Genes assigned to this bin (2):
- Misin01G135300
- Misin04G030800

Identifier: 11.1.1.4
Parent bin: Phytohormone action > abscisic acid > biosynthesis
